Organism: Rhodobaca barguzinensis alga05, genome GCF_001870665.2 (Alphaproteobacteria); 4 of 4 orthologous groups of one pathway present.

- SerA, Phosphoglycerate dehydrogenase (COG0111; EC 1.1.1.95): BG454_RS02460 (WP_071479836.1, 307 aa), BG454_RS11995 (WP_071480954.1, 310 aa), BG454_RS13950 (WP_071481267.1, 531 aa)
- SerC, Phosphoserine aminotransferase (COG1932; EC 2.6.1.52): BG454_RS13945 (WP_071481266.1, 385 aa)
- SerB, Phosphoserine phosphatase (COG0560; EC 3.1.3.3): BG454_RS13940 (WP_071481265.1, 291 aa)
- GlyA, Glycine/serine hydroxymethyltransferase (COG0112; EC 2.1.2.1): BG454_RS08550 (WP_071480416.1, 431 aa)

Pathway or system: Serine biosynthesis.
